Caffeine metabolism - Triplophysa rosa
KEGG pathway tros00232
Organism: Triplophysa rosa (Eukaryotes > Animals > Fishes > Cypriniformes)
Projected from a reference pathway through KEGG orthologs, so not all of it need apply to this organism.
Class: Metabolism > Biosynthesis of other secondary metabolites

## Reactions
  1-Methylxanthine => 1-Methyluric acid. 1-Methylxanthine + H2O + Oxygen <=> 1-Methyluric acid + Hydrogen peroxide (R07942, EC 1.17.3.2). Catalysed by xanthine dehydrogenase/oxidase: xdh (130560253).
  1,3,7-Trimethyluric acid => 3,6,8-Trimethylallantoin. 1,3,7-Trimethyluric acid + Oxygen + 2 H2O <=> 3,6,8-Trimethylallantoin + CO2 + Hydrogen peroxide (R07981, EC 1.7.3.3). Catalysed by urate oxidase: uox (130571506).
  1,7-Dimethylxanthine => 1,7-Dimethyluric acid. 1,7-Dimethylxanthine + Oxygen + H2O <=> 1,7-Dimethyluric acid + Hydrogen peroxide (R07977, EC 1.17.3.2). Catalysed by xanthine dehydrogenase/oxidase: xdh.
  Theobromine => 3,7-Dimethyluric acid. Theobromine + H2O + Oxygen <=> 3,7-Dimethyluric acid + Hydrogen peroxide (R07978, EC 1.17.3.2). Catalysed by xanthine dehydrogenase/oxidase: xdh.
  7-Methylxanthine => 7-Methyluric acid. 7-Methylxanthine + Oxygen + H2O <=> 7-Methyluric acid + Hydrogen peroxide (R07979, EC 1.17.3.2). Catalysed by xanthine dehydrogenase/oxidase: xdh.
